L-asparagine biosynthesis in Lactococcus garvieae Lg2

Class: Amino-acid biosynthesis. Proteins placed by automatic annotation (unreviewed entries).

Sub-pathway: L-asparagine from L-aspartate (ammonia route)
Step 1 of 1: aspartate--ammonia ligase (EC 6.3.1.1). Genes: asnA (LCGL_1079, F9VDY8)
  L-aspartate + NH4(+) + ATP = L-asparagine + AMP + diphosphate + H(+) [RHEA:11372]
